Organism: Shewanella atlantica. Proteins placed by automatic annotation (unreviewed entries).

Sub-pathway: acetoacetate and fumarate from L-phenylalanine
Step 1 of 6: phenylalanine 4-monooxygenase (EC 1.14.16.1). Genes: EKG39_08905 (A0A3S0IF37)
  (6R)-L-erythro-5,6,7,8-tetrahydrobiopterin + L-phenylalanine + O2 = (4aS,6R)-4a-hydroxy-L-erythro-5,6,7,8-tetrahydrobiopterin + L-tyrosine [RHEA:20273]

Pathway: L-phenylalanine degradation (amino-acid degradation) in Shewanella atlantica.
